Organism: Aggregatibacter segnis ATCC 33393. Proteins placed by automatic annotation (unreviewed entries).

Sub-pathway: sn-glycerol 3-phosphate from glycerol
Step 1 of 1: glycerol kinase (EC 2.7.1.30). Genes: glpK (HMPREF9064_0827, E6KXD3)
  glycerol + ATP = sn-glycerol 3-phosphate + ADP + H(+) [RHEA:21644]

Pathway: glycerol degradation via glycerol kinase pathway (polyol metabolism) in Aggregatibacter segnis ATCC 33393.
